Nitrate reduction (assimilation) in Streptomyces tsukubensis

Class: Nitrogen metabolism. Proteins placed by automatic annotation (unreviewed entries).

Member: assimilatory sulfite reductase (ferredoxin) (EC 1.8.7.1). Genes: B1H18_01120 (A0A1V4AH39)
  hydrogen sulfide + 6 oxidized [2Fe-2S]-[ferredoxin] + 3 H2O = sulfite + 6 reduced [2Fe-2S]-[ferredoxin] + 7 H(+) [RHEA:23132]
